Ribosome biogenesis in eukaryotes - Haemophilus haemolyticus
KEGG pathway hhz03008
Organism: Haemophilus haemolyticus (Prokaryotes > Bacteria > other Gammaproteobacteria > Haemophilus)
Genes are placed on KEGG's reference pathway by orthology. The organism may not use every step.
Class: Genetic Information Processing > Translation

Ribosomes are the cellular factories responsible for making proteins. In eukaryotes, ribosome biogenesis involves the production and correct assembly of four rRNAs and about 80 ribosomal proteins. It requires hundreds of factors not present in the mature particle. In the absence of these proteins, ribosome biogenesis is stalled and cell growth is terminated even under optimal growth conditions. The primary pre-rRNA transcript is assembled into the 90S pre-ribosome, which contains both 40S and 60S assembly factors. Within this complex, the pre-rRNA is cleaved. pre-60S ribosomes are subjected to several sequential processing steps in the nucleoplasm involving numerous assembly intermediates before it is exported to the cytoplasm and matured into the 60S ribosomal subunit. The pre-40S ribosome is matured to the small ribosomal subunit in the cytoplasm by cleavage.

Genes
* rnc (NCTC10839_01064): Ribonuclease 3 [K03685; EC 3.1.26.3]
* orn (NCTC10839_01184): Oligoribonuclease [K13288; EC 3.1.-.-]
